Anaplerotic Reactions in Salimicrobium flavidum DSM 23127
Subsystem of EMBL GEMs Salimicrobium flavidum DSM 23127, a genome-scale metabolic model of Salimicrobium flavidum DSM 23127. It holds 7 reactions and 8 genes.
The model file names no subsystems; reactions are grouped by the subsystem or pathway that their identifiers have in BiGG, VMH, KEGG or MetaCyc, so a group may be only a fragment of its pathway.

reaction | equation | compartment | EC | gene rule | PMID
Isocitrate lyase | Isocitrate → Glyoxylate + Succinate | cytosol | 4.1.3.1 | WP_076556845.1 | -
Malate synthase | Acetyl-CoA + Glyoxylate + H2O → CoA + H+ + L-Malate | cytosol | 2.3.3.9 | WP_076556844.1 | -
Malic enzyme (NADP) | L-Malate + NADP+ → CO2 + NADPH + Pyruvate | cytosol | 1.1.1.40 | WP_076559469.1 | -
Inorganic diphosphatase | H2O + Diphosphate → H+ + 2 Phosphate | cytosol | 3.6.1.1 | WP_076556832.1 or WP_076559203.1 or WP_076559479.1 | -
Inorganic triphosphatase | H2O + Inorganic triphosphate → H+ + Phosphate + Diphosphate | cytosol | 3.6.1.25 | WP_076559203.1 | -
Phosphoenolpyruvate carboxylase | CO2 + H2O + Phosphoenolpyruvate → H+ + Oxaloacetate + Phosphate | cytosol | 4.1.1.31 | WP_076559175.1 | -
Phosphoenolpyruvate carboxykinase | ATP + Oxaloacetate → ADP + CO2 + Phosphoenolpyruvate | cytosol | 4.1.1.49 | WP_076558098.1 | -